Regulon: Brast02G166000 targets
Species: Brachypodium stacei
Database: PlantRegMap
Method: promoter scan with the factor's binding motif, no further support

Genes with the motif in their promoter (919):
Brast09G110000 Brast02G081600 Brast05G082600 Brast04G011300 Brast06G057000 Brast09G142700 Brast06G241600 Brast04G273500 Brast05G100200 Brast06G007400 Brast06G218700 Brast03G165600 Brast01G157600 Brast07G216400 Brast02G032100 Brast10G174600 Brast04G038000 Brast03G006000 Brast08G012600 Brast06G218500 Brast04G031000 Brast10G189400 Brast07G150200 Brast05G069700 Brast10G190800
Brast08G013400 Brast06G045900 Brast05G299500 Brast09G084100 Brast02G065500 Brast07G202000 Brast02G212600 Brast03G225300 Brast06G026100 Brast03G088000 Brast01G350700 Brast07G036600 Brast02G223100 Brast04G018600 Brast03G174800 Brast10G001200 Brast01G392100 Brast07G030600 Brast09G024200 Brast08G056000 Brast05G053600 Brast05G195700 Brast05G051800 Brast02G369600 Brast04G332000
Brast06G116700 Brast08G202700 Brast09G004100 Brast05G052000 Brast07G079600 Brast03G220700 Brast05G004000 Brast01G365900 Brast04G316500 Brast05G131700 Brast02G088800 Brast03G271000 Brast09G203200 Brast06G216400 Brast05G174100 Brast03G182600 Brast03G011300 Brast01G386900 Brast09G243000 Brast08G194300 Brast01G157700 Brast06G171200 Brast06G186700 Brast07G048600 Brast06G165000
Brast03G086100 Brast06G234000 Brast08G166500 Brast05G072600 Brast06G115000 Brast04G305200 Brast10G063500 Brast05G012000 Brast03G037600 Brast06G040200 Brast08G166700 Brast08G153300 Brast03G158400 Brast10G189300 Brast02G259600 Brast04G236200 Brast07G233300 Brast04G178400 Brast04G079800 Brast06G125200 Brast10G021600 Brast06G231300 Brast03G079700 Brast02G106700 Brast10G151500
Brast07G152400 Brast04G234900 Brast07G209400 Brast06G244400 Brast07G176900 Brast08G244500 Brast02G088300 Brast07G200200 Brast04G248400 Brast01G409600 Brast03G178500 Brast04G007700 Brast01G300400 Brast09G055900 Brast05G102700 Brast09G237800 Brast05G133900 Brast05G149400 Brast02G119500 Brast05G040000 Brast10G191400 Brast08G012500 Brast02G234700 Brast03G087700 Brast06G212100
Brast01G188200 Brast06G017800 Brast10G058200 Brast05G001800 Brast06G079100 Brast06G228600 Brast09G128300 Brast05G296600 Brast02G214200 Brast10G169700 Brast03G050300 Brast06G009100 Brast03G159900 Brast01G353800 Brast07G098700 Brast05G250800 Brast07G012700 Brast10G038200 Brast09G225600 Brast01G241900 Brast10G002300 Brast06G181000 Brast01G385100 Brast07G208700 Brast04G147500
Brast01G274100 Brast10G116500 Brast03G298200 Brast04G138300 Brast04G306300 Brast10G160100 Brast09G016100 Brast06G105500 Brast10G135300 Brast05G048100 Brast03G015700 Brast08G080600 Brast07G117100 Brast08G162600 Brast01G259600 Brast05G027400 Brast02G229000 Brast05G035200 Brast03G134000 Brast09G261800 Brast10G190700 Brast05G009900 Brast05G038200 Brast03G071600 Brast02G187700
Brast03G289100 Brast02G184700 Brast03G244700 Brast04G038100 Brast09G246100 Brast06G164900 Brast01G217300 Brast06G191500 Brast02G191900 Brast02G088400 Brast07G033900 Brast04G091900 Brast08G238900 Brast07G080900 Brast04G274200 Brast07G096400 Brast08G237400 Brast01G373500 Brast07G110600 Brast03G198700 Brast04G316300 Brast03G093100 Brast04G018900 Brast07G071500 Brast03G093400
Brast02G028000 Brast01G401000 Brast10G119500 Brast07G056300 Brast09G027200 Brast05G088200 Brast02G204300 Brast04G154400 Brast04G035900 Brast06G224300 Brast04G336600 Brast10G025900 Brast08G227100 Brast09G243400 Brast03G201500 Brast07G123100 Brast04G291400 Brast09G094400 Brast06G045000 Brast01G122600 Brast08G058700 Brast05G157500 Brast01G050900 Brast05G216300 Brast01G260900
Brast09G116100 Brast07G217400 Brast03G266500 Brast01G230800 Brast07G111500 Brast03G023900 Brast06G054100 Brast07G211500 Brast06G193500 Brast07G020100 Brast06G209200 Brast06G019600 Brast05G301400 Brast01G262000 Brast05G158200 Brast04G273200 Brast10G094700 Brast01G060600 Brast02G130900 Brast01G121200 Brast02G144700 Brast05G215100 Brast01G017900 Brast05G067700 Brast10G115300
Brast06G005600 Brast08G140100 Brast08G108000 Brast01G258900 Brast09G040800 Brast04G325700 Brast05G251100 Brast01G119800 Brast01G014100 Brast03G220400 Brast01G198400 Brast09G132900 Brast04G093700 Brast05G012400 Brast04G290300 Brast09G078300 Brast01G095200 Brast10G170000 Brast09G122900 Brast10G050500 Brast08G246700 Brast02G205900 Brast04G318200 Brast08G005800 Brast04G034100
Brast03G184800 Brast05G291400 Brast07G034100 Brast03G260700 Brast03G164400 Brast03G010700 Brast08G202000 Brast04G311300 Brast07G005700 Brast03G180700 Brast01G341300 Brast05G278300 Brast10G060100 Brast08G015300 Brast04G213700 Brast06G107600 Brast08G240000 Brast02G323500 Brast10G189200 Brast06G095600 Brast03G067600 Brast05G274700 Brast04G239400 Brast09G267800 Brast05G242100
Brast02G260500 Brast07G095400 Brast05G282600 Brast01G227700 Brast09G154300 Brast03G043000 Brast04G057400 Brast03G138900 Brast07G009000 Brast07G038400 Brast01G025200 Brast09G096000 Brast08G195300 Brast01G349000 Brast09G124000 Brast02G143500 Brast09G186200 Brast05G213000 Brast04G280800 Brast08G026400 Brast09G266300 Brast01G329400 Brast02G326200 Brast10G169300 Brast05G024000
Brast06G071400 Brast01G408300 Brast03G101500 Brast05G229200 Brast10G001300 Brast01G001600 Brast05G018400 Brast06G134300 Brast01G144800 Brast08G244000 Brast10G155100 Brast04G170600 Brast06G239200 Brast05G104800 Brast05G251900 Brast03G120300 Brast10G085600 Brast08G241700 Brast03G246300 Brast02G321900 Brast01G028900 Brast03G070900 Brast03G131000 Brast08G241600 Brast09G180100
Brast06G000400 Brast06G211500 Brast10G171700 Brast05G157300 Brast05G301900 Brast03G220000 Brast03G129800 Brast03G304200 Brast04G272000 Brast08G002300 Brast01G142100 Brast03G121900 Brast04G339600 Brast04G284900 Brast06G220500 Brast10G024400 Brast09G089900 Brast05G009600 Brast08G020600 Brast01G199100 Brast01G299300 Brast04G041200 Brast05G131300 Brast06G241800 Brast03G236300
Brast02G291700 Brast05G116800 Brast03G126300 Brast07G100400 Brast01G339200 Brast02G202200 Brast08G126400 Brast05G124800 Brast10G188800 Brast05G123300 Brast10G197900 Brast03G233600 Brast01G233600 Brast07G090800 Brast06G219800 Brast05G027900 Brast05G191800 Brast03G053800 Brast07G116800 Brast04G281100 Brast10G190200 Brast04G264900 Brast05G094200 Brast02G004100 Brast09G239900
Brast10G158300 Brast05G147900 Brast08G105100 Brast06G246100 Brast02G091500 Brast06G158100 Brast09G108600 Brast04G059700 Brast06G240200 Brast10G198900 Brast07G158200 Brast02G365000 Brast04G004400 Brast05G171700 Brast09G147300 Brast03G018900 Brast06G133200 Brast06G219600 Brast03G275100 Brast06G202300 Brast10G166300 Brast03G229100 Brast05G297000 Brast09G018700 Brast01G281800
Brast06G020300 Brast06G210600 Brast05G118600 Brast04G006100 Brast08G239600 Brast05G120600 Brast09G003600 Brast03G076000 Brast02G089000 Brast04G198800 Brast09G001400 Brast04G191000 Brast04G058400 Brast10G156800 Brast06G245400 Brast06G041900 Brast01G281400 Brast03G187500 Brast04G033600 Brast06G077100 Brast10G037200 Brast02G064200 Brast01G244700 Brast10G194400 Brast08G170000
Brast02G107800 Brast09G159900 Brast07G123600 Brast08G064200 Brast10G194100 Brast04G309600 Brast06G219100 Brast05G268700 Brast03G231200 Brast04G050700 Brast03G310600 Brast06G229200 Brast01G040600 Brast06G124800 Brast06G014900 Brast10G082200 Brast05G101900 Brast05G006600 Brast07G034000 Brast08G220300 Brast04G171300 Brast01G134900 Brast01G214400 Brast03G024800 Brast01G314900
Brast07G153900 Brast08G200100 Brast10G150800 Brast01G383500 Brast05G291900 Brast07G000100 Brast02G201700 Brast04G129500 Brast06G035400 Brast07G093500 Brast10G151400 Brast02G313900 Brast09G005800 Brast10G049800 Brast03G079000 Brast09G214400 Brast02G287000 Brast09G102400 Brast08G227800 Brast01G073700 Brast07G098200 Brast09G065300 Brast02G168200 Brast05G273900 Brast03G019600
Brast04G243500 Brast06G195700 Brast06G112000 Brast02G222300 Brast05G038000 Brast05G217200 Brast04G272200 Brast05G002800 Brast01G372600 Brast04G267200 Brast07G245500 Brast02G335300 Brast10G017300 Brast02G205700 Brast10G195500 Brast07G022600 Brast09G024900 Brast08G083400 Brast01G252000 Brast05G226400 Brast04G160000 Brast09G211500 Brast03G144500 Brast09G084200 Brast09G048400
Brast01G004800 Brast07G003300 Brast09G207000 Brast04G236500 Brast05G266100 Brast05G024600 Brast07G136400 Brast05G023200 Brast01G258500 Brast06G005500 Brast02G185300 Brast05G282800 Brast07G140600 Brast06G191600 Brast05G064700 Brast04G229100 Brast04G011500 Brast09G083200 Brast02G120300 Brast09G161600 Brast01G043900 Brast10G064200 Brast01G314700 Brast08G125600 Brast05G144300
Brast09G264800 Brast09G095800 Brast10G183700 Brast09G036500 Brast08G045600 Brast03G062600 Brast07G226200 Brast10G189500 Brast03G107400 Brast09G063700 Brast02G393400 Brast04G341900 Brast08G118700 Brast07G244000 Brast01G385300 Brast09G104700 Brast05G240600 Brast10G071700 Brast08G035200 Brast08G064100 Brast03G140900 Brast05G252700 Brast01G310100 Brast02G084700 Brast01G247700
Brast06G014000 Brast02G034300 Brast09G017900 Brast08G091800 Brast05G086100 Brast10G087700 Brast08G237500 Brast04G310500 Brast04G113300 Brast02G021600 Brast02G202700 Brast09G145200 Brast07G159300 Brast09G020300 Brast01G378900 Brast04G279100 Brast09G034300 Brast09G122800 Brast08G195600 Brast02G128400 Brast02G102800 Brast09G076300 Brast04G144300 Brast03G048700 Brast10G180500
Brast03G287300 Brast05G215600 Brast03G307900 Brast01G029600 Brast01G074600 Brast05G179800 Brast01G360200 Brast07G192100 Brast02G285500 Brast04G280700 Brast01G251800 Brast04G132800 Brast05G109100 Brast10G045500 Brast06G064600 Brast10G066600 Brast07G131500 Brast07G177600 Brast01G342200 Brast04G309500 Brast04G203300 Brast10G191600 Brast10G084800 Brast01G409800 Brast08G178900
Brast03G001600 Brast09G181800 Brast01G001500 Brast07G034700 Brast08G059200 Brast05G218600 Brast01G178100 Brast04G297900 Brast05G245100 Brast04G130600 Brast07G167000 Brast05G110000 Brast01G310700 Brast08G190700 Brast03G015800 Brast01G385600 Brast05G301800 Brast07G121500 Brast07G109400 Brast04G096300 Brast04G019000 Brast10G096000 Brast10G084700 Brast01G028000 Brast07G189000
Brast09G238000 Brast10G176800 Brast05G059000 Brast07G054100 Brast05G127800 Brast01G004700 Brast02G379000 Brast02G040300 Brast06G144100 Brast05G228400 Brast07G227000 Brast01G059300 Brast01G002500 Brast10G185900 Brast05G038100 Brast09G016000 Brast10G180300 Brast02G209200 Brast06G221400 Brast07G013400 Brast04G217900 Brast08G063700 Brast07G016800 Brast03G102600 Brast03G289800
Brast04G052300 Brast09G262800 Brast06G088200 Brast05G144600 Brast07G241700 Brast01G273300 Brast04G066400 Brast03G058600 Brast07G240800 Brast02G359100 Brast05G020200 Brast05G230700 Brast01G389900 Brast09G139500 Brast03G188800 Brast10G172900 Brast01G394800 Brast04G136100 Brast08G105400 Brast10G174900 Brast05G285500 Brast10G168300 Brast07G142800 Brast04G327300 Brast05G249600
Brast04G123600 Brast08G133100 Brast01G230200 Brast04G257000 Brast01G279300 Brast07G238700 Brast03G302900 Brast04G199900 Brast04G258600 Brast07G016400 Brast06G047700 Brast06G100400 Brast09G022800 Brast04G123400 Brast10G080400 Brast03G294600 Brast07G013500 Brast09G096400 Brast02G281800 Brast02G142400 Brast03G186900 Brast02G106400 Brast10G006600 Brast06G225600 Brast02G392200
Brast07G048700 Brast08G107600 Brast08G012100 Brast05G094100 Brast06G116200 Brast04G183100 Brast01G201000 Brast10G051900 Brast05G137100 Brast06G133000 Brast09G020800 Brast04G324700 Brast08G073100 Brast04G313600 Brast09G002000 Brast07G011300 Brast04G163500 Brast09G189700 Brast10G061900 Brast05G248000 Brast04G064300 Brast09G218500 Brast08G023400 Brast08G004600 Brast09G106400
Brast01G035000 Brast01G411000 Brast05G004800 Brast05G004300 Brast02G021300 Brast03G192400 Brast01G207800 Brast08G016400 Brast06G168100 Brast02G298200 Brast08G018300 Brast04G253400 Brast05G023300 Brast07G133200 Brast06G215300 Brast08G174400 Brast01G137100 Brast07G119800 Brast09G266400 Brast02G244600 Brast04G243800 Brast10G065900 Brast10G006800 Brast03G108200 Brast01G022800
Brast01G282300 Brast01G055300 Brast04G034400 Brast08G111400 Brast09G256000 Brast04G230500 Brast02G386200 Brast04G043000 Brast08G071900 Brast05G263200 Brast02G106200 Brast09G089500 Brast07G138600 Brast06G064800 Brast02G023200 Brast10G050000 Brast02G041200 Brast02G267200 Brast10G174700 Brast10G002400 Brast07G207200 Brast04G276900 Brast07G005200 Brast01G080600 Brast05G081700
Brast08G146900 Brast03G134500 Brast07G002500 Brast06G072100 Brast02G307400 Brast05G002300 Brast08G172000 Brast05G276800 Brast06G172900 Brast06G135900 Brast02G076600 Brast07G010300 Brast03G268200 Brast10G190500 Brast10G043800 Brast06G012300 Brast10G048000 Brast01G074700 Brast05G291200 Brast10G009900 Brast02G148200 Brast09G004800 Brast07G175200 Brast06G187800 Brast05G034100
Brast08G201300 Brast10G050800 Brast06G211800 Brast09G041400 Brast07G020500 Brast01G223900 Brast07G101000 Brast06G012100 Brast09G038600 Brast08G209900 Brast06G088700 Brast02G383200 Brast04G037900 Brast05G029100 Brast02G317400 Brast07G082300 Brast07G235400 Brast04G319200 Brast03G175500 Brast10G177500 Brast04G334200 Brast05G011000 Brast05G077000 Brast10G003700 Brast04G278200
Brast06G037300 Brast05G016500 Brast02G255800 Brast05G014400 Brast04G263400 Brast09G114300 Brast02G084600 Brast01G381400 Brast01G004200 Brast04G307600 Brast07G035400 Brast10G169500 Brast03G110700 Brast04G289400 Brast01G016800 Brast05G295900 Brast02G004200 Brast08G097400 Brast05G114600 Brast03G103200 Brast09G242000 Brast10G197200 Brast10G154200 Brast08G060700 Brast01G402800
Brast03G038900 Brast01G227000 Brast04G272300 Brast02G042500 Brast10G169800 Brast07G086000 Brast07G237400 Brast07G132700 Brast03G215200 Brast03G039000 Brast07G209300 Brast09G259500 Brast08G051900 Brast05G219800 Brast03G152700 Brast04G340100 Brast02G383500 Brast02G309000 Brast05G051000 Brast09G011100 Brast01G025900 Brast08G174200 Brast10G192800 Brast05G180400 Brast02G067300
Brast01G412900 Brast01G412700 Brast01G392700 Brast07G221200 Brast07G102500 Brast08G176100 Brast04G036000 Brast01G393500 Brast05G297400 Brast05G004400 Brast03G296600 Brast06G187300 Brast10G176500 Brast05G040600 Brast02G330100 Brast07G050700 Brast03G193500 Brast07G138700 Brast04G315500
